Organism: Penicillium italicum. Proteins placed by automatic annotation (unreviewed entries).

Sub-pathway: GMP from XMP (L-Gln route)
Step 1 of 1: GMP synthase (glutamine-hydrolyzing) (EC 6.3.5.2). Genes: PITC_044430 (A0A0A2KXE5)
  XMP + L-glutamine + ATP + H2O = GMP + L-glutamate + AMP + diphosphate + 2 H(+) [RHEA:11680]

Pathway: GMP biosynthesis (purine metabolism) in Penicillium italicum.
